UMP biosynthesis via de novo pathway in Pogonomyrmex barbatus

Class: Pyrimidine metabolism. Proteins placed by automatic annotation (unreviewed entries).

Sub-pathway: (S)-dihydroorotate from bicarbonate
Step 2 of 3: aspartate carbamoyltransferase (EC 2.1.3.2). Genes: LOC105423291 (A0A6I9VR28)
  carbamoyl phosphate + L-aspartate = N-carbamoyl-L-aspartate + phosphate + H(+) [RHEA:20013]

Sub-pathway: orotate from (S)-dihydroorotate (quinone route)
Step 1 of 1: dihydroorotate dehydrogenase (quinone) (EC 1.3.5.2). Genes: LOC105432482 (A0A6I9XIX0)
  (S)-dihydroorotate + a quinone = orotate + a quinol [RHEA:30187]

Not placed at a step:
Other members. Genes: LOC105424712 (A0A6I9VYB8)
